Tryptophan metabolism - Pseudomonas tritici
KEGG pathway ptrt00380
Organism: Pseudomonas tritici (Prokaryotes > Bacteria > other Gammaproteobacteria > Pseudomonas)
Genes are placed on KEGG's reference pathway by orthology. The organism may not use every step.
Class: Metabolism > Amino acid metabolism

Tryptophan metabolism, tryptophan => kynurenine => 2-aminomuconate (module M00038, partly present)
Step 1: L-Tryptophan => L-Formylkynurenine. L-Tryptophan + Oxygen <=> L-Formylkynurenine (R00678, EC 1.13.11.11). Catalysed by tryptophan 2,3-dioxygenase: kynA (HU722_0024765).
Step 2: L-Formylkynurenine => L-Kynurenine. L-Formylkynurenine + H2O <=> Formate + L-Kynurenine (R01959, EC 3.5.1.9). Catalysed by arylformamidase: kynB (HU722_0024770).
Step 3: L-Kynurenine => 3-Hydroxy-L-kynurenine. Reaction R01960. No gene is listed for this step.
Step 4: 3-Hydroxy-L-kynurenine => 3-Hydroxyanthranilate. 3-Hydroxy-L-kynurenine + H2O <=> 3-Hydroxyanthranilate + L-Alanine (R02668, EC 3.7.1.3). Catalysed by kynureninase: kynU (HU722_0024710).
Step 5: 3-Hydroxyanthranilate => 2-Amino-3-carboxymuconate semialdehyde. 3-Hydroxyanthranilate + Oxygen <=> 2-Amino-3-carboxymuconate semialdehyde (R02665, EC 1.13.11.6). Catalysed by 3-hydroxyanthranilate 3,4-dioxygenase: HU722_0015025.
Step 6: 2-Amino-3-carboxymuconate semialdehyde => 2-Aminomuconate semialdehyde. 2-Amino-3-carboxymuconate semialdehyde <=> 2-Aminomuconate semialdehyde + CO2 (R04323, EC 4.1.1.45). Catalysed by aminocarboxymuconate-semialdehyde decarboxylase: HU722_0015030.
Step 7: 2-Aminomuconate semialdehyde => 2-Aminomuconate. 2-Aminomuconate semialdehyde + NAD+ + H2O <=> 2-Aminomuconate + H+ + NADH (R03889, EC 1.2.1.32). Catalysed by aminomuconate-semialdehyde/2-hydroxymuconate-6-semialdehyde dehydrogenase: HU722_0014995.

Further reactions
* 3-Hydroxyanthranilate => Cinnavalininate. 2 3-Hydroxyanthranilate + 4 Oxygen <=> Cinnavalininate + 2 Superoxide + 2 Hydrogen peroxide + 2 H+ (R02670, EC 1.11.1.6). Catalysed by catalase: HU722_0018370, katB (HU722_0025630), HU722_0026470, katE (HU722_0001365).
* Indole-3-acetaldehyde => Indole-3-acetate. Indole-3-acetaldehyde + NAD+ + H2O <=> Indole-3-acetate + NADH + H+ (R02678, EC 1.2.1.3). Catalysed by aldehyde dehydrogenase (NAD+): HU722_0019020.
* L-Tryptophan => (Indol-3-yl)acetamide. L-Tryptophan + Oxygen <=> (Indol-3-yl)acetamide + CO2 + H2O (R00679, EC 1.13.12.3). Catalysed by tryptophan 2-monooxygenase: HU722_0011280.
* (Indol-3-yl)acetamide => Indole-3-acetate. (Indol-3-yl)acetamide + H2O <=> Indole-3-acetate + Ammonia (R03096, EC 3.5.1.4). Catalysed by amidase: HU722_0016395, HU722_0022825.
* 3-Indoleacetonitrile => Indole-3-acetate. 3-Indoleacetonitrile + 2 H2O <=> Indole-3-acetate + Ammonia (R03093, EC 3.5.5.1). Catalysed by nitrilase: HU722_0013375, HU722_0014845.
* L-Formylkynurenine => Formylanthranilate. L-Formylkynurenine + H2O <=> Formylanthranilate + L-Alanine (R03936, EC 3.7.1.3). Catalysed by kynureninase: kynU.
* Formylanthranilate => Anthranilate. Formylanthranilate + H2O <=> Formate + Anthranilate (R00988, EC 3.5.1.9). Catalysed by arylformamidase: kynB.
* L-Kynurenine => Anthranilate. L-Kynurenine + H2O <=> Anthranilate + L-Alanine (R00987, EC 3.7.1.3). Catalysed by kynureninase: kynU.
* 2-Oxoadipate => Glutaryl-CoA. 2-Oxoadipate + CoA + NAD+ <=> Glutaryl-CoA + CO2 + NADH + H+ (R01933, EC 1.2.1.-). Catalysed by dihydrolipoyl dehydrogenase: lpdA (HU722_0011040), lpdA (HU722_0009965); 2-oxoglutarate dehydrogenase E2 component (dihydrolipoamide succinyltransferase): odhB (HU722_0009960).
* Glutaryl-CoA => Crotonoyl-CoA. Glutaryl-CoA + Electron-transferring flavoprotein <=> Crotonoyl-CoA + Reduced electron-transferring flavoprotein + CO2 (R02488, EC 1.3.8.6). Catalysed by glutaryl-CoA dehydrogenase: HU722_0001580.
* Crotonoyl-CoA => (S)-3-Hydroxybutanoyl-CoA. (S)-3-Hydroxybutanoyl-CoA <=> Crotonoyl-CoA + H2O (R03026, EC 4.2.1.17). Catalysed by enoyl-CoA hydratase: HU722_0015265; 3-hydroxyacyl-CoA dehydrogenase / enoyl-CoA hydratase / 3-hydroxybutyryl-CoA epimerase: HU722_0022230; 3-hydroxyacyl-CoA dehydrogenase / enoyl-CoA hydratase / 3-hydroxybutyryl-CoA epimerase / enoyl-CoA isomerase: fadB (HU722_0008760).
* (S)-3-Hydroxybutanoyl-CoA => Acetoacetyl-CoA. (S)-3-Hydroxybutanoyl-CoA + NAD+ <=> Acetoacetyl-CoA + NADH + H+ (R01975, EC 1.1.1.35). Catalysed by 3-hydroxyacyl-CoA dehydrogenase / enoyl-CoA hydratase / 3-hydroxybutyryl-CoA epimerase: HU722_0022230; 3-hydroxyacyl-CoA dehydrogenase / enoyl-CoA hydratase / 3-hydroxybutyryl-CoA epimerase / enoyl-CoA isomerase: fadB.
* Acetoacetyl-CoA => Acetyl-CoA. 2 Acetyl-CoA <=> CoA + Acetoacetyl-CoA (R00238, EC 2.3.1.9). Catalysed by acetyl-CoA C-acetyltransferase: HU722_0011170, HU722_0015275, HU722_0016685, HU722_0022235, HU722_0026230, HU722_0004170.
* 2-Aminomuconate => gamma-Oxalocrotonate. 2-Aminomuconate + H2O <=> gamma-Oxalocrotonate + Ammonia (R03887, EC 3.5.99.5). Catalysed by 2-aminomuconate deaminase: HU722_0015020.
* 5-Hydroxy-N-formylkynurenine => 5-Hydroxykynurenine. 5-Hydroxy-N-formylkynurenine + H2O <=> 5-Hydroxykynurenine + Formate (R04911, EC 3.5.1.9). Catalysed by arylformamidase: kynB.
* 5-Hydroxyindoleacetaldehyde => 5-Hydroxyindoleacetate. 5-Hydroxyindoleacetaldehyde + NAD+ + H2O <=> 5-Hydroxyindoleacetate + H+ + NADH (R04903, EC 1.2.1.3). Catalysed by aldehyde dehydrogenase (NAD+): HU722_0019020.
